Sphingolipid metabolism in Podiceps cristatus

Class: Lipid metabolism. Proteins placed by automatic annotation (unreviewed entries).

Member: sphingomyelin phosphodiesterase (EC 3.1.4.12). Genes: N338_03513 (A0A094KVR6)
  a sphingomyelin + H2O = phosphocholine + an N-acylsphing-4-enine + H(+) [RHEA:19253]
  N-(hexadecanoyl)-sphing-4-enine-1-phosphocholine + H2O = N-hexadecanoylsphing-4-enine + phosphocholine + H(+) [RHEA:45644]
Member: ceramidase (EC 3.5.1.23). Genes: N338_05503 (A0A094KTP1), N338_02343 (A0A094N598), N338_08306 (A0A094NS14)
  an N-acylsphing-4-enine + H2O = sphing-4-enine + a fatty acid [RHEA:20856]
  N-(9Z-octadecenoyl)-sphing-4-enine + H2O = sphing-4-enine + (9Z)-octadecenoate [RHEA:41299]
  an N-acylsphinganine + H2O = sphinganine + a fatty acid [RHEA:33551]
Member. Genes: N338_08697 (A0A094L3Q6), N338_01786 (A0A094LTY9)
  sphinganine + octadecanoyl-CoA = N-(octadecanoyl)-sphinganine + CoA + H(+) [RHEA:36547]
